RNA biosynthesis > RNA polymerase II-dependent transcription > transcription initiation > TFIIe basal transcription factor heterodimer > subunit alpha
Zostera marina, MapMan bin assignment (PLAZA 5.0)

Identifier: 15.3.3.3.1
Parent bin: RNA biosynthesis > RNA polymerase II-dependent transcription > transcription initiation > TFIIe basal transcription factor heterodimer

Genes assigned to this bin (3):
- Zosma02g15510
- Zosma02g15500
- Zosma01g24520
